7,8-dihydroneopterin triphosphate biosynthesis in Desulfacinum infernum DSM 9756

Class: Cofactor biosynthesis. Proteins placed by automatic annotation (unreviewed entries).

Sub-pathway: 7,8-dihydroneopterin triphosphate from GTP
Step 1 of 1: GTP cyclohydrolase I (EC 3.5.4.16). Genes: folE2 (SAMN02745206_00313, A0A1M4TL47)
  GTP + H2O = 7,8-dihydroneopterin 3'-triphosphate + formate + H(+) [RHEA:17473]
